Arginine biosynthesis - Wujia chipingensis
KEGG pathway wcp00220
Organism: Wujia chipingensis (Prokaryotes > Bacteria > Clostridia > Wujia)
Derived from the reference map by orthology, which does not show that the pathway is active here.
Class: Metabolism > Amino acid metabolism

Ornithine biosynthesis, glutamate => ornithine (module M00028, complete in this genome)
1. L-Glutamate => N-Acetyl-L-glutamate. Acetyl-CoA + L-Glutamate <=> CoA + N-Acetyl-L-glutamate (R00259, EC 2.3.1.1). Catalysed by glutamate N-acetyltransferase / amino-acid N-acetyltransferase: argJ (H9Q76_03205).
2. N-Acetyl-L-glutamate => N-Acetyl-L-glutamate 5-phosphate. ATP + N-Acetyl-L-glutamate <=> ADP + N-Acetyl-L-glutamate 5-phosphate (R02649, EC 2.7.2.8). Catalysed by acetylglutamate kinase: argB (H9Q76_03210).
3. N-Acetyl-L-glutamate 5-phosphate => N-Acetyl-L-glutamate 5-semialdehyde. N-Acetyl-L-glutamate 5-semialdehyde + Orthophosphate + NADP+ <=> N-Acetyl-L-glutamate 5-phosphate + NADPH + H+ (R03443, EC 1.2.1.38). Catalysed by N-acetyl-gamma-glutamyl-phosphate reductase: H9Q76_03200.
4. N-Acetyl-L-glutamate 5-semialdehyde => N-Acetylornithine. N-Acetylornithine + 2-Oxoglutarate <=> N-Acetyl-L-glutamate 5-semialdehyde + L-Glutamate (R02283, EC 2.6.1.11). Catalysed by acetylornithine/N-succinyldiaminopimelate aminotransferase: H9Q76_08435, H9Q76_10495.
5. N-Acetylornithine <=> L-Ornithine. N-Acetylornithine + L-Glutamate <=> L-Ornithine + N-Acetyl-L-glutamate (R02282, EC 2.3.1.35). Catalysed by glutamate N-acetyltransferase / amino-acid N-acetyltransferase: argJ.

Arginine biosynthesis, ornithine => arginine (module M00844, complete in this genome)
1. Carbamoyl phosphate + L-Ornithine => L-Citrulline. Carbamoyl phosphate + L-Ornithine <=> Orthophosphate + L-Citrulline (R01398, EC 2.1.3.3). Catalysed by ornithine carbamoyltransferase: H9Q76_00740.
2. L-Citrulline + L-Aspartate => N-(L-Arginino)succinate. ATP + L-Citrulline + L-Aspartate <=> AMP + Diphosphate + N-(L-Arginino)succinate (R01954, EC 6.3.4.5). Catalysed by argininosuccinate synthase: H9Q76_03195.
3. N-(L-Arginino)succinate => L-Arginine + Fumarate. N-(L-Arginino)succinate <=> Fumarate + L-Arginine (R01086, EC 4.3.2.1). Catalysed by argininosuccinate lyase: argH (H9Q76_08870).

Further reactions
- Ammonia => L-Glutamine. ATP + L-Glutamate + Ammonia <=> ADP + Orthophosphate + L-Glutamine (R00253, EC 6.3.1.2). Catalysed by glutamine synthetase: H9Q76_08535, H9Q76_12620.
- L-Glutamate <=> Ammonia. L-Glutamate + NADP+ + H2O <=> 2-Oxoglutarate + Ammonia + NADPH + H+ (R00248, EC 1.4.1.4). Catalysed by glutamate dehydrogenase (NADP+): gdhA (H9Q76_01845).
- 2-Oxoglutarate => L-Glutamate. L-Aspartate + 2-Oxoglutarate <=> Oxaloacetate + L-Glutamate (R00355, EC 2.6.1.1). Catalysed by aspartate aminotransferase: H9Q76_00125.

Modules complete in this genome
- Ornithine biosynthesis, glutamate => ornithine (M00028)
- Arginine biosynthesis, ornithine => arginine (M00844)
